Coenzyme A biosynthesis in Bifidobacterium goeldii

Class: Cofactor biosynthesis. Proteins placed by automatic annotation (unreviewed entries).

Sub-pathway: CoA from (R)-pantothenate
Step 1 of 5: pantothenate kinase (EC 2.7.1.33). Genes: coaX (D2E25_1663, A0A430FG33)
  (R)-pantothenate + ATP = (R)-4'-phosphopantothenate + ADP + H(+) [RHEA:16373]
Step 4 of 5: pantetheine-phosphate adenylyltransferase (EC 2.7.7.3). Genes: coaD (D2E25_0811, A0A430FLA3)
  (R)-4'-phosphopantetheine + ATP + H(+) = 3'-dephospho-CoA + diphosphate [RHEA:19801]
Step 5 of 5: dephospho-CoA kinase (EC 2.7.1.24). Genes: coaE (D2E25_0292, A0A430FM88)
  3'-dephospho-CoA + ATP = ADP + CoA + H(+) [RHEA:18245]
